# Protein modification > phosphorylation > protein serine/threonine phosphatase superfamily > PPP Fe-Zn-dependent phosphatase families > PP4-class phosphatase complex > regulatory component PP4R3

Organism: Punica granatum
Source: MapMan bin assignment (PLAZA 5.0)

Genes assigned to this bin (1):
- PGR031G1109

Identifier: 18.4.25.1.3.3
Parent bin: Protein modification > phosphorylation > protein serine/threonine phosphatase superfamily > PPP Fe-Zn-dependent phosphatase families > PP4-class phosphatase complex
